MapMan bin: Protein biosynthesis > ribosome biogenesis > large ribosomal subunit (LSU) > LSU proteome > component RPL23
Species: Anthoceros agrestis
Database: MapMan bin assignment (PLAZA 5.0)
Identifier: 17.1.2.1.23
Parent bin: Protein biosynthesis > ribosome biogenesis > large ribosomal subunit (LSU) > LSU proteome

Genes assigned to this bin (2):
- AagrBONN_evm.TU.Sc2ySwM_228.1067
- AagrBONN_evm.TU.Sc2ySwM_228.4555
